Organism: Oxalobacter formigenes OXCC13
Category: Metabolite Pathway / Metabolic
Propagated by homology from SMP0002119

## Summary
Lipoate is an essential cofactor for key enzymes of oxidative metabolism. Mechanism of lipoate biosynthesis is similar to biotin biosynthesis. Octanoyltransferase facilitates the tranfer of octanoate moiety from octanoate-ACP to particular lysyl residues in lipoate-dependent enzymes. This process regenerates the acyl-carrier in the process, and create an octanylated domains in lipoate-dependent enzymes. Lipoyl synthase combines with S-adenosyl-L-methionine to generate an active lipoylated domain by converting the octanoyl side chain to an active lipoyl. Lipoyl synthase also split S-Adenosyl methionine (AdoMet) into 5'-deoxyadenosyl radical (later becomes 5'-deoxyadenosine by abstracting a hydrogen from a C-H bond) and L-methionine. L-methionine will undergo S-Adenosyl-L-Methionine Biosynthesis.

## Reactions among these elements
1. a [lipoyl-carrier protein] N6-octanoyl-L-lysine + 2 S-Adenosylmethionine + 2 a sulfurated [sulfur carrier]  + 2 Reduced ferredoxin => Protein N6-(lipoyl)lysine + 2 5'-Deoxyadenosine + 2 L-Methionine + 2 an unsulfurated [sulfur carrier] + 2 Oxidized ferredoxin; catalyst: lipoyl synthase

## Compounds and other labels in the diagram
5'-Deoxyadenosine; a [lipoyl-carrier protein]-L-lysine; a [lipoyl-carrier protein] N6-octanoyl-L-lysine; a holo-[acyl-carrier protein]; an acetyl-[acp]; an unsulfurated [sulfur carrier]; a sulfurated [sulfur carrier]; Hydrogen Ion; L-Methionine; Oxidized ferredoxin; Protein N6-(lipoyl)lysine; Reduced ferredoxin; S-Adenosylmethionine

Pathway: Lipoate Biosynthesis and Incorporation I (SMP0315029, PW320692)